Folate transport and metabolism - Secondary endosymbiont of Ctenarytaina eucalypti
KEGG pathway sect04981
Organism: Secondary endosymbiont of Ctenarytaina eucalypti (Prokaryotes > Bacteria > Enterobacteria > unclassified aphid symbionts)
Projected from a reference pathway through KEGG orthologs, so not all of it need apply to this organism.
Class: Organismal Systems > Digestive system

[Genes]
A359_05540: dihydrofolate reductase [K00287; EC 1.5.1.3]
A359_05390: glycine/serine hydroxymethyltransferase [K00600; EC 2.1.2.1]
